A KEGG organism pathway
Organism: Nyctereutes procyonoides (raccoon dog) (Eukaryotes > Animals > Mammals > Carnivora)
Genes are placed on KEGG's reference pathway by orthology. The organism may not use every step.

Interactions and regulation (reference wiring, genes placed by orthology)
  SEC13/SEC31B/SEC31A binds SEC23B group (SEC23B, SEC23A, SEC24A, SEC24C, SEC24B, SEC24D) and SAR1B/SAR1A.
  PREB activates SAR1B/SAR1A.
  ERO1A/ERO1B activates P4HB group (P4HB, PDIA4, PDIA6, ERP29, TXNDC5, 129506890 [PDIA1], 129500901 [ERP29]).
  BCAP31/129512365 [BCAP31] binds the complex of SSR1 group (SSR1, SSR2, SSR3, SSR4) + SEC61A2 group (SEC61A2, SEC61A1, SEC61B, SEC61G).
  SVIP inhibits UBXN1 group (UBXN1, UBXN4, UBXN2A, UBXN6, UBXN8, NSFL1C, 129522786 [UBXN1_4]) and NPLOC4.
  SVIP binds VCP.
  UBXN1 group binds VCP.
  NPLOC4 binds VCP and UFD1.
  EIF2AK3 phosphorylates EIF2S1.
  EIF2AK3 activates NFE2L2.
  EIF2S1 activates ATF4.
  ATF4 activates DDIT3 and PPP1R15A.
  PPP1R15A inhibits EIF2S1 by dephosphorylation.
  DDIT3 inhibits 129495480 [BCL2]/129514527 [BCL2].
  NFE2L2 activates DDIT3.
  WFS1 inhibits ATF6/ATF6B.
  ATF6/ATF6B activates DDIT3.
  ERN1 activates TRAF2 and XBP1.
  TRAF2 activates MAP3K5.
  MAP3K5 activates MAP2K7.
  MAP2K7 activates MAPK9/MAPK10/MAPK8.
  XBP1 activates DDIT3.
  129495480 [BCL2]/129514527 [BCL2] inhibits BAX/BAK1.
  BAX/BAK1 activates CAPN1/CAPN2.
  CAPN1/CAPN2 activates 129497876 [CASP12].

Genes
  OST4 (129510812): dolichyl-diphosphooligosaccharide---protein glycosyltransferase subunit 4 [K00730]
  MOGS (129501535): mannosyl-oligosaccharide glucosidase [K01228; EC 3.2.1.106]
  MAN1A1 (129500376): mannosyl-oligosaccharide 1,2-alpha-mannosidase IA [K01230; EC 3.2.1.113]
  MAN1A2 (129501322): mannosyl-oligosaccharide 1,2-alpha-mannosidase IB [K01230; EC 3.2.1.113]
  MAN1C1 (129513713): mannosyl-oligosaccharide 1,2-alpha-mannosidase IC [K01230; EC 3.2.1.113]
  CAPN1 (129503235): calpain-1 catalytic subunit [K01367; EC 3.4.22.52]
  NGLY1 (129507078): peptide-N4-(N-acetyl-beta-glucosaminyl)asparagine amidase [K01456; EC 3.5.1.52]
  BAX (129501028): apoptosis regulator BAX isoform X1 [K02159]
  129495480: apoptosis regulator Bcl-2 isoform X1 [K02161]
  129514527: apoptosis regulator Bcl-2 isoform X1 [K02161]
  SKP1 (129494987): S-phase kinase-associated protein 1 [K03094]
  129501328: S-phase kinase-associated protein 1-like [K03094]
  TRAF2 (129515072): TNF receptor-associated factor 2 [K03173; EC 2.3.2.27]
  EIF2S1 (129496206): eukaryotic translation initiation factor 2 subunit 1 [K03237]
  HSPA8 (129496819): heat shock cognate 71 kDa protein [K03283]
  129503012: heat shock cognate 71 kDa protein [K03283]
  129512479: heat shock 70 kDa protein 1-like isoform X1 [K03283]
  129512480: heat shock 70 kDa protein 1 [K03283]
  129512788: heat shock 70 kDa protein 1 [K03283]
  129514743: heat shock cognate 71 kDa protein-like [K03283]
  CUL1 (129515703): cullin-1 [K03347]
  CAPN2 (129509084): calpain-2 catalytic subunit [K03853; EC 3.4.22.53]
  RBX1 (129511746): E3 ubiquitin-protein ligase RBX1 isoform X1 [K03868; EC 2.3.2.32]
  129494639: LOW QUALITY PROTEIN: heat shock protein HSP 90-beta-like [K04079]
  HSP90AA1 (129496348): heat shock protein HSP 90-alpha [K04079]
  HSP90AB1 (129513069): heat shock protein HSP 90-beta [K04079]
  ATF4 (129511576): cyclic AMP-dependent transcription factor ATF-4 [K04374]
  MAP3K5 (129509222): LOW QUALITY PROTEIN: mitogen-activated protein kinase kinase kinase 5 [K04426; EC 2.7.11.25]
  MAP2K7 (129521885): dual specificity mitogen-activated protein kinase kinase 7 isoform X1 [K04431; EC 2.7.12.2]
  MAPK9 (129494670): mitogen-activated protein kinase 9 isoform X1 [K04440; EC 2.7.11.24]
  MAPK10 (129501796): mitogen-activated protein kinase 10 isoform X1 [K04440; EC 2.7.11.24]
  MAPK8 (129522825): mitogen-activated protein kinase 8 isoform X1 [K04440; EC 2.7.11.24]
  DDIT3 (129511473): DNA damage-inducible transcript 3 protein [K04452]
  UBQLN1 (129500481): ubiquilin-1 isoform X1 [K04523]
  129505116: ubiquilin-3-like [K04523]
  UBQLN4 (129508791): LOW QUALITY PROTEIN: ubiquilin-4 [K04523]
  UBQLN2 (129518828): ubiquilin-2 [K04523]
  UBE2J2 (129497425): ubiquitin-conjugating enzyme E2 J2 [K04554; EC 2.3.2.23]
  UBE2G2 (129501993): ubiquitin-conjugating enzyme E2 G2 isoform X1 [K04555; EC 2.3.2.23]
  PRKN (129501049): E3 ubiquitin-protein ligase parkin isoform X1 [K04556; EC 2.3.2.31]
  SSR4 (129518169): translocon-associated protein subunit delta [K04571]
  129497876: caspase-12 [K04741; EC 3.4.22.-]
  GANAB (129501269): mannosyl-oligosaccharide alpha-1,3-glucosidase [K05546; EC 3.2.1.207]
  NFE2L2 (129498775): nuclear factor erythroid 2-related factor 2 isoform X1 [K05638]
  UBE2D1 (129499178): ubiquitin-conjugating enzyme E2 D1 isoform X1 [K06689; EC 2.3.2.23]
  129504605: ubiquitin-conjugating enzyme E2 D3-like [K06689; EC 2.3.2.23]
  UBE2D2 (129513574): ubiquitin-conjugating enzyme E2 D2 isoform X1 [K06689; EC 2.3.2.23]
  UBE2D3 (129521126): ubiquitin-conjugating enzyme E2 D3 [K06689; EC 2.3.2.23]
  STT3A (129497209): dolichyl-diphosphooligosaccharide---protein glycosyltransferase [K07151; EC 2.4.99.18]
  STT3B (129507123): dolichyl-diphosphooligosaccharide---protein glycosyltransferase [K07151; EC 2.4.99.18]
  SEC61G (129494357): protein transport protein Sec61 subunit gamma [K07342]
  MBTPS2 (129518611): S2P endopeptidase [K07765; EC 3.4.24.85]
  SAR1B (129495058): GTP-binding protein SAR1b [K07953; EC 3.6.5.-]
  SAR1A (129509754): GTP-binding protein SAR1a [K07953; EC 3.6.5.-]
  CANX (129494962): calnexin [K08054]
  PDIA3 (129504167): protein disulfide-isomerase A3 [K08056; EC 5.3.4.1]
  CALR (129522085): calreticulin [K08057]
  PRKCSH (129521729): protein kinase C substrate 80K-H [K08288]
  MBTPS1 (129497060): membrane-bound transcription factor site-1 protease [K08653; EC 3.4.21.112]
  ERN1 (129506702): serine/threonine-protein kinase/endoribonuclease IRE1 isoform X1 [K08852; EC 2.7.11.1, 3.1.26.-]
  EIF2AK3 (129511084): eukaryotic translation initiation factor 2-alpha kinase 3 [K08860; EC 2.7.11.1]
  XBP1 (129508383): LOW QUALITY PROTEIN: X-box-binding protein 1 [K09027]
  ATF6B (129513003): cyclic AMP-dependent transcription factor ATF-6 beta isoform X1 [K09049]
  ATF6 (129515280): cyclic AMP-dependent transcription factor ATF-6 alpha isoform X1 [K09054]
  SEC61B (129495114): protein transport protein Sec61 subunit beta [K09481]
  HSPA4L (129504312): heat shock protein 110kDa [K09485]
  HSPH1 (129504553): heat shock protein 110kDa [K09485]
  HYOU1 (129497705): hypoxia up-regulated 1 [K09486]
  HSP90B1 (129516837): endoplasmin [K09487]
  HSPA5 (129505834): endoplasmic reticulum chaperone BiP [K09490; EC 5.6.1.10]
  129494073: dnaJ homolog subfamily A member 1-like [K09502]
  DNAJA1 (129494763): dnaJ homolog subfamily A member 1 [K09502]
  129495025: dnaJ homolog subfamily A member 1-like [K09502]
  129505253: dnaJ homolog subfamily A member 1-like [K09502]
  129511817: dnaJ homolog subfamily A member 1-like isoform X1 [K09502]
  DNAJA2 (129513913): dnaJ homolog subfamily A member 2 [K09503]
  DNAJB1 (129522450): DnaJ homolog subfamily B member 1 [K09507]
  DNAJB2 (129522898): DnaJ homolog subfamily B member 2 [K09508]
  DNAJB11 (129498865): DnaJ homolog subfamily B member 11 [K09517]
  DNAJB12 (129509844): DnaJ homolog subfamily B member 12 [K09518]
  DNAJC1 (129513912): DnaJ homolog subfamily C member 1 [K09521]
  DNAJC3 (129516405): DnaJ homolog subfamily C member 3 [K09523]
  DNAJC5B (129505392): DnaJ homolog subfamily C member 5 [K09525]
  DNAJC5G (129510762): DnaJ homolog subfamily C member 5 [K09525]
  DNAJC5 (129523376): DnaJ homolog subfamily C member 5 [K09525]
  DNAJC10 (129498576): dnaJ homolog subfamily C member 10 [K09530; EC 1.8.4.-]
  SEC63 (129512775): translocation protein SEC63 [K09540]
  CRYAA (129502153): crystallin, alpha A [K09541]
  CRYAB (129497689): crystallin, alpha B [K09542]
  BAG1 (129494914): BAG family molecular chaperone regulator 1 [K09555]
  BAG2 (129513035): BCL2-associated athanogene 2 [K09556]
  STUB1 (129519389): E3 ubiquitin-protein ligase CHIP [K09561; EC 2.3.2.27]
  HSPBP1 (129500726): hsp70-interacting protein [K09562]
  129506890: protein disulfide-isomerase [K09580; EC 5.3.4.1]
  P4HB (129515430): protein disulfide-isomerase [K09580; EC 5.3.4.1]
  PDIA4 (129515915): protein disulfide-isomerase A4 [K09582; EC 5.3.4.1]
  PDIA6 (129510941): protein disulfide-isomerase A6 isoform X1 [K09584; EC 5.3.4.1]
  129500901: LOW QUALITY PROTEIN: endoplasmic reticulum resident protein 29-like [K09586]
  ERP29 (129508358): endoplasmic reticulum resident protein 29 [K09586]
  129495537: protein ERGIC-53 isoform X1 [K10080]
  129514582: protein ERGIC-53 isoform X1 [K10080]
  LMAN1L (129506161): lectin, mannose-binding 1-like [K10081]
  LMAN2 (129509770): vesicular integral-membrane protein VIP36 [K10082]
  EDEM1 (129521558): ER degradation enhancer, mannosidase alpha-like 1 [K10084]
  EDEM2 (129494801): ER degradation enhancer, mannosidase alpha-like 2 [K10085]
  EDEM3 (129505960): ER degradation enhancer, mannosidase alpha-like 3 [K10086]
  OS9 (129511876): protein OS-9 [K10088]
  FBXO2 (129513378): F-box only protein 2 [K10099]
  FBXO6 (129513379): F-box protein 6 [K10100]
  UBE2G1 (129496795): ubiquitin-conjugating enzyme E2 G1 [K10575; EC 2.3.2.23]
  UBE2J1 (129512894): ubiquitin-conjugating enzyme E2 J1 [K10578; EC 2.3.2.23]
  UBE4B (129496827): ubiquitin conjugation factor E4 B isoform X1 [K10597; EC 2.3.2.27]
  SYVN1 (129501860): E3 ubiquitin-protein ligase synoviolin isoform X1 [K10601; EC 2.3.2.27]
  AMFR (129513695): E3 ubiquitin-protein ligase AMFR [K10636; EC 2.3.2.36]
  MARCHF6 (129498390): E3 ubiquitin-protein ligase MARCH6 [K10661; EC 2.3.2.27]
  RNF185 (129508119): E3 ubiquitin-protein ligase RNF5/185 [K10666; EC 2.3.2.27]
  RNF5 (129512914): E3 ubiquitin-protein ligase RNF5/185 [K10666; EC 2.3.2.27]
  RAD23B (129494865): UV excision repair protein RAD23 homolog B [K10839]
  RAD23A (129522087): UV excision repair protein RAD23 homolog A isoform X1 [K10839]
  ERO1A (129496224): ERO1-like protein alpha isoform X1 [K10950; EC 1.8.4.-]
  SEC61A2 (129513371): protein transport protein Sec61 subunit alpha [K10956]
  SEC61A1 (129521983): protein transport protein Sec61 subunit alpha isoform X1 [K10956]
  ERO1B (129499172): ERO1-like protein beta [K10976; EC 1.8.4.-]
  DERL1 (129502523): derlin-1 [K11519]
  UGGT1 (129503745): UDP-glucose:glycoprotein glucosyltransferase [K11718; EC 2.4.1.-]
  UGGT2 (129516406): UDP-glucose:glycoprotein glucosyltransferase [K11718; EC 2.4.1.-]
  ATXN3 (129514988): ataxin-3 isoform X1 [K11863; EC 3.4.22.-]
  SEC62 (129498795): translocation protein SEC62 [K12275]
  RPN1 (129522263): dolichyl-diphosphooligosaccharide---protein glycosyltransferase subunit 1 (ribophorin I) [K12666]
  RPN2 (129521686): dolichyl-diphosphooligosaccharide---protein glycosyltransferase subunit 2 (ribophorin II) [K12667]
  DAD1 (129499535): dolichyl-diphosphooligosaccharide---protein glycosyltransferase subunit DAD1/OST2 [K12668]
  DDOST (129513726): dolichyl-diphosphooligosaccharide---protein glycosyltransferase subunit DDOST/WBP1 [K12670]
  SSR1 (129508016): translocon-associated protein subunit alpha [K13249]
  SSR2 (129509123): translocon-associated protein subunit beta isoform X1 [K13250]
  SSR3 (129506999): translocon-associated protein subunit gamma [K13251]
  VCP (129494854): transitional endoplasmic reticulum ATPase [K13525]
  YOD1 (129505990): ubiquitin thioesterase OTU1 [K13719; EC 3.1.2.-]
  TXNDC5 (129507475): thioredoxin domain-containing protein 5 [K13984; EC 5.3.4.1]
  DERL2 (129497594): Derlin-2/3 [K13989]
  DERL3 (129507650): Derlin-2/3 [K13989]
  CKAP4 (129511863): cytoskeleton-associated protein 4 [K13999]
  RRBP1 (129494825): ribosome-binding protein 1 [K14000]
  SIL1 (129494806): nucleotide exchange factor SIL1 isoform X1 [K14001]
  PREB (129511096): prolactin regulatory element-binding protein isoform X1 [K14003]
  SEC13 (129521833): protein SEC13 homolog [K14004]
  SEC31B (129493657): protein transport protein Sec31B isoform X1 [K14005]
  SEC31A (129501735): protein transport protein Sec31A isoform X1 [K14005]
  SEC23B (129495038): protein transport protein Sec23B [K14006]
  SEC23A (129499545): protein transport protein Sec23A [K14006]
  SEC24A (129494873): protein transport protein Sec24A [K14007]
  SEC24C (129509669): protein transport protein Sec24C isoform X1 [K14007]
  SEC24B (129521189): protein transport protein Sec24B isoform X1 [K14007]
  SEC24D (129521217): protein transport protein Sec24D isoform X1 [K14007]
  ERLEC1 (129511974): endoplasmic reticulum lectin 1 [K14008]
  129512365: B-cell receptor-associated protein 31 [K14009]
  BCAP31 (129518619): B-cell receptor-associated protein 31 [K14009]
  TRAM1 (129505373): translocating chain-associated membrane protein 1 [K14010]
  TRAM1L1 (129521119): translocating chain-associated membrane protein 1 [K14010]
  UBXN6 (129522492): UBX domain-containing protein 6 [K14011]
  NSFL1C (129495233): NSFL1 cofactor p47 [K14012]
  SVIP (129504927): small VCP/p97-interacting protein [K14014]
  NPLOC4 (129503479): nuclear protein localization protein 4 [K14015]
  UFD1 (129507771): ubiquitin fusion degradation protein 1 [K14016]
  PLAA (129494713): phospholipase A-2-activating protein [K14018]
  PPP1R15A (129500941): protein phosphatase 1 regulatory subunit 15A [K14019]
  WFS1 (129520461): wolfamin [K14020]
  BAK1 (129513046): bcl-2 homologous antagonist/killer isoform X1 [K14021]
  SELENOS (129510617): selenoprotein S [K14025]
  SEL1L (129496071): SEL1 protein [K14026]
  SEL1L2 (129522017): SEL1 protein [K14026]
  HERPUD1 (129513766): homocysteine-responsive endoplasmic reticulum-resident ubiquitin-like domain member 1 protein [K14027]
  TUSC3 (129515950): dolichyl-diphosphooligosaccharide---protein glycosyltransferase subunit MAGT1/TUSC3 [K19478]
  MAGT1 (129518546): dolichyl-diphosphooligosaccharide---protein glycosyltransferase subunit MAGT1/TUSC3 [K19478]
  129505860: endoplasmic reticulum mannosyl-oligosaccharide 1,2-alpha-mannosidase-like [K23741; EC 3.2.1.209]
  MAN1B1 (129507747): endoplasmic reticulum mannosyl-oligosaccharide 1,2-alpha-mannosidase [K23741; EC 3.2.1.209]
  UBXN1 (129501059): UBX domain-containing protein 1/4 [K24348]
  UBXN4 (129503766): UBX domain-containing protein 1/4 [K24348]
  129522786: UBX domain-containing protein 1/4 [K24348]
  UBXN2A (129511039): UBX domain-containing protein 2A [K24349]
  UBXN8 (129515677): UBX domain-containing protein 8 [K24351]
  129494341: oligosaccharyltransferase complex subunit OSTC-like [K26501]
  KRTCAP2 (129508776): dolichyl-diphosphooligosaccharide--protein glycosyltransferase subunit KCP2 [K28202]

This pathway is Protein processing in endoplasmic reticulum - Nyctereutes procyonoides (raccoon dog).
KEGG pathway npo04141
Class: Genetic Information Processing > Folding, sorting and degradation
